Organism: Salvia bowleyana
Source: MapMan bin assignment (PLAZA 5.0)

Genes assigned to this bin (1):
- SalBow4G1053

MapMan bin: DNA damage response > nucleotide excision repair (NER) > multi-functional TFIIh complex > core module > subunit XPD
Identifier: 14.6.3.2.1
Parent bin: DNA damage response > nucleotide excision repair (NER) > multi-functional TFIIh complex > core module
